EMBL GEMs Microscilla marina ATCC 23134: NAD Metabolism
Organism: Microscilla marina ATCC 23134
5 reactions and 4 genes.
The model file names no subsystems; reactions are grouped by the subsystem or pathway that their identifiers have in BiGG, VMH, KEGG or MetaCyc, so a group may be only a fragment of its pathway.

1. Nicotinamide ribonucleotide phosphohydrolase (NMNHYD), EC 3.1.3.5
   H2O + NMN -> Phosphate + N Ribosylnicotinamide C11H15N2O5  (cytosol)
   Genes: WP_002695398.1 or WP_053337361.1

2. Purine nucleoside phosphorylase (PNP), EC 2.4.2.1
   Phosphate + N Ribosylnicotinamide C11H15N2O5 <-> H+ + Nicotinamide + Alpha-D-Ribose 1-phosphate  (cytosol)
   Genes: WP_002694069.1 or WP_002696588.1

3. Nucleotide phosphatase (NP1), EC 2.4.2.1
   H+ + Nicotinate + Alpha-D-Ribose 1-phosphate -> Phosphate + Nicotinate D-ribonucleoside  (cytosol)
   Genes: WP_002696588.1

4. Nicotinate D-ribonucleotide synthase (ATP) (NICRNS), EC 2.7.1.173
   ATP + Nicotinate D-ribonucleoside -> ADP + H+ + Nicotinate D-ribonucleotide  (cytosol)
   Genes: WP_053337361.1

5. 5'-nucleotidase (NT5C), EC 3.1.3.5
   H2O + Nicotinate D-ribonucleotide -> Phosphate + Nicotinate D-ribonucleoside  (cytosol)
   Genes: WP_002695398.1 or WP_053337361.1

Genes: WP_053337361.1, WP_002695398.1, WP_002696588.1, WP_002694069.1